Organism: Zoysia japonica ssp. nagirizaki
Source: MapMan bin assignment (PLAZA 5.0)

Genes assigned to this bin (1):
- Zjn_sc00128.1.g00560.1.sm.mkhc

MapMan bin: Protein modification > targeting peptide maturation > mitochondrion > preprotein processing peptidase (ICP55)
Identifier: 18.11.2.3
Parent bin: Protein modification > targeting peptide maturation > mitochondrion
